# Protein biosynthesis > organelle machinery > plastidial ribosome biogenesis > large ribosomal subunit proteome > component bL33c

Organism: Marchantia polymorpha
Source: MapMan bin assignment (MapMan store resource 538)

Genes assigned to this bin (1):
- yp_009479638.1

Identifier: 17.6.2.2.28
Parent bin: Protein biosynthesis > organelle machinery > plastidial ribosome biogenesis > large ribosomal subunit proteome
